Organism: Rattus norvegicus (translated from human by orthology)
Evidence: text mining, prediction, high-throughput screens or automatic expansion of pathway diagrams; not curated as such by hand

Text-mined or predicted regulation:
1. Transcription factors without a cited paper, each regulates transcription of [this gene product]: A0A8I5ZMQ8, A6IHU9, Egr1, Foxa1, Hnf4a, Runx1, Spi1, Tfap2c [PAZAR, DoRothEA confidence D]; A6ILF7, Eomes, Maff, Nme2, Sox11 [ReMap, DoRothEA confidence D]; Tp53 [PAZAR, ReMap, DoRothEA confidence B]

Target: A0A8I6AFP6
Identifier: A0A8I6AFP6